Organism: Dioscorea dumetorum
Source: MapMan bin assignment (PLAZA 5.0)

Genes assigned to this bin (2):
- DDU359G0036
- DDU613G0107

MapMan bin: RNA processing > organelle machinery > plastidial mRNA stabilisation > ribonucleoprotein (CP33b)
Identifier: 16.11.2.4
Parent bin: RNA processing > organelle machinery > plastidial mRNA stabilisation
